Histidine biosynthesis in Bulleidia zg-1006

Genome GCF_016812035.1 (Erysipelotrichia); 1 of 11 orthologous groups present.

- PrsA, Phosphoribosylpyrophosphate synthetase (COG0462; EC 2.7.6.1): JOS54_RS00190 (WP_203245066.1, 324 aa)
Not found in this genome: HisG (COG0040), HisI2 (COG0140), HisI1 (COG0139), HisA (COG0106), HisF (COG0107), HisH (COG0118), HisB2 (COG0131), HisB1/GmhB (COG0241), HIS2 (COG1387), HisD (COG0141)
